Base excision repair - Bartonella australis
KEGG pathway baus03410
Organism: Bartonella australis (Prokaryotes > Bacteria > Alphaproteobacteria > Bartonella)
Genes are placed on KEGG's reference pathway by orthology. The organism may not use every step.
Class: Genetic Information Processing > Replication and repair

[Genes]
  nth (BAnh1_00850): endonuclease III [K10773; EC 3.2.2.-, 4.2.99.18]
  mutY (BAnh1_03750): A/G-specific adenine glycosylase [K03575; EC 3.2.2.31]
  mutM (BAnh1_01760): formamidopyrimidine-DNA glycosylase [K10563; EC 3.2.2.23, 4.2.99.18]
  tag (BAnh1_09170): DNA-3-methyladenine glycosylase I [K01246; EC 3.2.2.20]
  BAnh1_04030: DNA polymerase [K21929; EC 3.2.2.27]
  BAnh1_04290: uracil-DNA glycosylase family protein [K21929; EC 3.2.2.27]
  xthA1 (BAnh1_07890): exodeoxyribonuclease III [K01142; EC 3.1.11.2]
  xthA2 (BAnh1_11920): exodeoxyribonuclease III [K01142; EC 3.1.11.2]
  polA (BAnh1_00060): DNA polymerase I [K02335; EC 2.7.7.7]
  recJ (BAnh1_06980): single-stranded-DNA-specific exonuclease [K07462; EC 3.1.-.-]
  ligA (BAnh1_08300): NAD-dependent DNA ligase LigA [K01972; EC 6.5.1.2]
